# Lipid metabolism > phytosterol biosynthesis > phytosterol esterification > phospholipid:sterol acyltransferase

Organism: Olea europaea
Source: MapMan bin assignment (PLAZA 5.0)

Genes assigned to this bin (1):
- Oeu028892.3

Identifier: 5.5.4.1
Parent bin: Lipid metabolism > phytosterol biosynthesis > phytosterol esterification
